# Lipid metabolism > fatty acid biosynthesis > citrate shuttle

Organism: Trifolium pratense
Source: MapMan bin assignment (PLAZA 5.0)

Lipid metabolism > fatty acid biosynthesis > citrate shuttle > mitochondrial dicarboxylate transporter (1):
TPR.G24401

Lipid metabolism > fatty acid biosynthesis > citrate shuttle > ATP-dependent citrate lyase heterodimer (3):
TPR.G13746, TPR.G21101, TPR.G3615

Lipid metabolism > fatty acid biosynthesis > citrate shuttle > cytosolic NAD-dependent malate dehydrogenase (2):
- TPR.G1500
- TPR.G25158

Lipid metabolism > fatty acid biosynthesis > citrate shuttle > cytosolic NADP-dependent malic enzyme (3):
- TPR.G12462
- TPR.G23460
- TPR.G6519

Lipid metabolism > fatty acid biosynthesis > citrate shuttle > MPC pyruvate carrier complex (4):
TPR.G38310, TPR.G13067, TPR.G13102, TPR.G2446

Identifier: 5.1.1
Parent bin: Lipid metabolism > fatty acid biosynthesis
Child terms with annotated genes: Lipid metabolism > fatty acid biosynthesis > citrate shuttle > mitochondrial dicarboxylate transporter (1); Lipid metabolism > fatty acid biosynthesis > citrate shuttle > ATP-dependent citrate lyase heterodimer (3); Lipid metabolism > fatty acid biosynthesis > citrate shuttle > cytosolic NAD-dependent malate dehydrogenase (2); Lipid metabolism > fatty acid biosynthesis > citrate shuttle > cytosolic NADP-dependent malic enzyme (3); Lipid metabolism > fatty acid biosynthesis > citrate shuttle > MPC pyruvate carrier complex (4)
